L-leucine degradation in Aspergillus novoparasiticus

Class: Amino-acid degradation. Proteins placed by automatic annotation (unreviewed entries).

Sub-pathway: (S)-3-hydroxy-3-methylglutaryl-CoA from 3-isovaleryl-CoA
Step 2 of 3: methylcrotonoyl-CoA carboxylase (EC 6.4.1.4). Genes: BDV33DRAFT_180447 (A0A5N6EDI8)
  3-methylbut-2-enoyl-CoA + hydrogencarbonate + ATP = 3-methyl-(2E)-glutaconyl-CoA + ADP + phosphate + H(+) [RHEA:13589]

Not placed at a step:
Member: propionyl-CoA carboxylase (EC 6.4.1.3). Genes: BDV33DRAFT_18531 (A0A5N6F4J2)
  butanoyl-CoA + hydrogencarbonate + ATP = (2S)-ethylmalonyl-CoA + ADP + phosphate + H(+) [RHEA:59520]
  propanoyl-CoA + hydrogencarbonate + ATP = (S)-methylmalonyl-CoA + ADP + phosphate + H(+) [RHEA:23720]
